AGORA2 Borkfalkia ceftriaxoniphila HDS1380: Unassigned
Organism: Borkfalkia ceftriaxoniphila HDS1380
3 reactions and 3 genes.

1. Oxaloacetate Decarboxylase, EC 1.1.1.38, 1.1.1.40, 4.1.1.-, 4.1.1.3
   H+ + Oxaloacetate => CO2 + Pyruvate  (cytosol)
   Genes: Candidatus_Borkfalki_ceftriaxoniphila_HDS1380.RAST.CDS.2305 or Candidatus_Borkfalki_ceftriaxoniphila_HDS1380.RAST.CDS.2304

2. Isocitrate:NADP+ Oxidoreductase (Decarboxylating) Ec:1.1.1.42
   Isocitrate + NADP+ <=> oxalatosuccinate(3-) + H+ + NADPH  (cytosol)
   Genes: Candidatus_Borkfalki_ceftriaxoniphila_HDS1380.RAST.CDS.1223

3. Oxalosuccinate:NADP+ Oxidoreductase (Decarboxylating) Ec:1.1.1.42
   oxalatosuccinate(3-) + H+ => 2-Oxoglutarate + CO2  (cytosol)
   Genes: Candidatus_Borkfalki_ceftriaxoniphila_HDS1380.RAST.CDS.1223

Genes: Candidatus_Borkfalki_ceftriaxoniphila_HDS1380.RAST.CDS.2305, Candidatus_Borkfalki_ceftriaxoniphila_HDS1380.RAST.CDS.2304, Candidatus_Borkfalki_ceftriaxoniphila_HDS1380.RAST.CDS.1223